Organism: Gemmobacter caeni. Proteins placed by automatic annotation (unreviewed entries).

Sub-pathway: L-leucine from 3-methyl-2-oxobutanoate
Step 1 of 4: 2-isopropylmalate synthase (EC 2.3.3.13). Genes: leuA (C8N34_11599, A0A2T6ASP1)
  3-methyl-2-oxobutanoate + acetyl-CoA + H2O = (2S)-2-isopropylmalate + CoA + H(+) [RHEA:21524]
Step 2 of 4: 3-isopropylmalate dehydratase (EC 4.2.1.33). Genes: leuC (C8N34_10510, A0A2T6B2P6), leuD (C8N34_1059, A0A2T6B2R7)
  (2R,3S)-3-isopropylmalate = (2S)-2-isopropylmalate [RHEA:32287]
Step 3 of 4: 3-isopropylmalate dehydrogenase (EC 1.1.1.85). Genes: leuB (C8N34_1056, A0A2T6B2V6)
  (2R,3S)-3-isopropylmalate + NAD(+) = 4-methyl-2-oxopentanoate + CO2 + NADH [RHEA:32271]
Step 4 of 4: branched-chain-amino-acid transaminase (EC 2.6.1.42). Genes: ilvE (C8N34_104199, A0A2T6B4U1)
  L-isoleucine + 2-oxoglutarate = (S)-3-methyl-2-oxopentanoate + L-glutamate [RHEA:24801]
  L-valine + 2-oxoglutarate = 3-methyl-2-oxobutanoate + L-glutamate [RHEA:24813]
  L-leucine + 2-oxoglutarate = 4-methyl-2-oxopentanoate + L-glutamate [RHEA:18321]

Pathway: L-leucine biosynthesis (amino-acid biosynthesis) in Gemmobacter caeni.
